Predicted complex CHST9-GABRQ-GLCE-HLA-DRA and others
Organism: Homo sapiens
Complex Portal accession: CPX-20133

Components:
1. GLCE (D-glucuronyl C5-epimerase, UniProt O94923)
2. HLA-DRA (HLA class II histocompatibility antigen, DR alpha chain, UniProt P01903)
3. HLA-DRB5 (HLA class II histocompatibility antigen, DR beta 5 chain, UniProt Q30154)
4. CHST9 (Carbohydrate sulfotransferase 9, UniProt Q7L1S5)
5. GABRQ (Gamma-aminobutyric acid receptor subunit theta, UniProt Q9UN88)

hu.MAP: huMAP3_06470.1
Evidence: machine learning method evidence used in automatic assertion (ECO:0008004)